Organism: Fusarium odoratissimum. Proteins placed by automatic annotation (unreviewed entries).

Sub-pathway: D-ribose 5-phosphate from D-ribulose 5-phosphate (non-oxidative stage)
Step 1 of 1: ribose-5-phosphate isomerase (EC 5.3.1.6). Genes: FOC4_g10009259 (N1RY76)
  aldehydo-D-ribose 5-phosphate = D-ribulose 5-phosphate [RHEA:14657]

Sub-pathway: D-glyceraldehyde 3-phosphate and beta-D-fructose 6-phosphate from D-ribose 5-phosphate and D-xylulose 5-phosphate (non-oxidative stage)
Step 2 of 3: transaldolase (EC 2.2.1.2). Genes: FOC4_g10004367 (N1S8C5)
  D-sedoheptulose 7-phosphate + D-glyceraldehyde 3-phosphate = D-erythrose 4-phosphate + beta-D-fructose 6-phosphate [RHEA:17053]

Sub-pathway: D-ribulose 5-phosphate from D-glucose 6-phosphate (oxidative stage)
Step 1 of 3: glucose-6-phosphate dehydrogenase (NADP(+)) (EC 1.1.1.49); glucose-6-phosphate dehydrogenase [NAD(P)(+)] (EC 1.1.1.363). Genes: FOC4_g10003022 (N1RRE5)
  D-glucose 6-phosphate + NADP(+) = 6-phospho-D-glucono-1,5-lactone + NADPH + H(+) [RHEA:15841]
Step 2 of 3: 6-phosphogluconolactonase (EC 3.1.1.31). Genes: FOC4_g10011322 (N1RSU2)
  6-phospho-D-glucono-1,5-lactone + H2O = 6-phospho-D-gluconate + H(+) [RHEA:12556]
Step 3 of 3: phosphogluconate dehydrogenase (NADP(+)-dependent, decarboxylating) (EC 1.1.1.44). Genes: FOC4_g10015295 (N1R815), FOC4_g10012257 (N1RA42), FOC4_g10002547 (N1SAR2)
  6-phospho-D-gluconate + NADP(+) = D-ribulose 5-phosphate + CO2 + NADPH [RHEA:10116]

Sub-pathway: D-xylulose 5-phosphate from D-ribulose 5-phosphate (non-oxidative stage)
Step 1 of 1: ribulose-phosphate 3-epimerase (EC 5.1.3.1). Genes: FOC4_g10015073 (N1RCG2)
  D-ribulose 5-phosphate = D-xylulose 5-phosphate [RHEA:13677]

Not placed at a step:
Other members. Genes: FOC4_g10006345 (N1REB1)

Pathway: pentose phosphate pathway (carbohydrate degradation) in Fusarium odoratissimum.
